Target: Sox18
Organism: Mus musculus (translated from human by orthology)
Evidence: text mining, prediction, high-throughput screens or automatic expansion of pathway diagrams; not curated as such by hand
Identifier: P43680
Protein name: Transcription factor SOX-18

Text-mined or predicted regulation:
Transcription factors without a cited paper, each regulates transcription of Sox18: Ctcf [ENCODE-proximal, PAZAR, DoRothEA confidence D]; Ebf1, Esrra, Rad21 [ENCODE-proximal]; Mbd3 [ReMap, DoRothEA confidence D]; Stat1, Tfap2c [PAZAR, DoRothEA confidence D]